Organism: Gibbsiella quercinecans. Proteins placed by automatic annotation (unreviewed entries).

Member: dTDP-4-dehydrorhamnose reductase (EC 1.1.1.133). Genes: AWC35_04155 (A0A250AXK2), AWC35_04210 (A0A250AY39)
  dTDP-beta-L-rhamnose + NADP(+) = dTDP-4-dehydro-beta-L-rhamnose + NADPH + H(+) [RHEA:21796]
Member: UDP-N-acetylglucosamine--undecaprenyl-phosphate N-acetylglucosaminephosphotransferase (EC 2.7.8.33). Genes: wecA (AWC35_10780, A0A250B112), wecA (AWC35_22205, A0A250B6X4)
  di-trans,octa-cis-undecaprenyl phosphate + UDP-N-acetyl-alpha-D-glucosamine = N-acetyl-alpha-D-glucosaminyl-di-trans,octa-cis-undecaprenyl diphosphate + UMP [RHEA:28090]

Pathway: LPS O-antigen biosynthesis (bacterial outer membrane biogenesis) in Gibbsiella quercinecans.
